Protein biosynthesis > ribosome biogenesis > large ribosomal subunit (LSU) > LSU proteome > component RPL18a
Calamus simplicifolius, MapMan bin assignment (PLAZA 5.0)

Identifier: 17.1.2.1.19
Parent bin: Protein biosynthesis > ribosome biogenesis > large ribosomal subunit (LSU) > LSU proteome

Genes assigned to this bin (5):
CALSI_Maker00012440, CALSI_Maker00021353, CALSI_Maker00046801, CALSI_Maker00042401, CALSI_Maker00047894
